Organism: Davidia involucrata
Source: MapMan bin assignment (PLAZA 5.0)

Genes assigned to this bin (2):
- Dinv13548
- Dinv28407

MapMan bin: RNA processing > RNA modification > mRNA methylation > adenosine N6-methylation > adenosine N6-methyltransferase complex > component MTB
Identifier: 16.5.8.1.1.2
Parent bin: RNA processing > RNA modification > mRNA methylation > adenosine N6-methylation > adenosine N6-methyltransferase complex
